O-Antigen repeat unit biosynthesis - Minicystis rosea
KEGG pathway mrm00542
Organism: Minicystis rosea (Prokaryotes > Bacteria > Myxococcota > Minicystis)
Genes are placed on KEGG's reference pathway by orthology. The organism may not use every step.
Class: Metabolism > Glycan biosynthesis and metabolism

O-antigen is a repetitive glycan polymer synthesized as the most variable part in the lipopolysaccharide (LPS) biosynthesis (map00541). Structural diversity of O-antigen repeat units results from genetic diversity as summarized here for completely sequenced Escherichia coli genomes, many of which are for pathogenic strains.

## Genes
- A7982_07419: Undecaprenyl-phosphate N-acetylglucosaminyl 1-phosphate transferase [K02851; EC 2.7.8.33, 2.7.8.35]
